Organism: Sequoiadendron giganteum
Source: MapMan bin assignment (PLAZA 5.0)

Genes assigned to this bin (1):
- SEGI_25036

MapMan bin: Solute transport > primary active transport > V-type ATPase complex > peripheral V1 subcomplex > subunit H
Identifier: 24.1.1.2.8
Parent bin: Solute transport > primary active transport > V-type ATPase complex > peripheral V1 subcomplex
